Glycine biosynthesis in Dactylococcopsis salina PCC 8305

Class: Amino-acid biosynthesis. Proteins placed by automatic annotation (unreviewed entries).

Sub-pathway: glycine from L-serine
Step 1 of 1: glycine hydroxymethyltransferase (EC 2.1.2.1). Genes: glyA (Dacsa_2955, K9YZF3)
  (6R)-5,10-methylene-5,6,7,8-tetrahydrofolate + glycine + H2O = (6S)-5,6,7,8-tetrahydrofolate + L-serine [RHEA:15481]
